A KEGG organism pathway
Organism: Corynebacterium lactis (Prokaryotes > Bacteria > Actinomycetota > Corynebacterium)
Projected from a reference pathway through KEGG orthologs, so not all of it need apply to this organism.

Reactions
D-Glucose 1-phosphate => dTDP-glucose. dTTP + D-Glucose 1-phosphate <=> Diphosphate + dTDP-glucose (R02328, EC 2.7.7.24). Catalysed by glucose-1-phosphate thymidylyltransferase: CLAC_01495.
dTDP-glucose => dTDP-4-oxo-6-deoxy-D-glucose. dTDP-glucose <=> dTDP-4-oxo-6-deoxy-D-glucose + H2O (R06513, EC 4.2.1.46). Catalysed by dTDP-glucose 4,6-dehydratase: CLAC_01485.

Compounds on the reference map, across all species
D-Glucose 1-phosphate; dTDP-glucose; dTDP-4-amino-4,6-dideoxy-D-glucose; Acarbose; dTDP-4-oxo-6-deoxy-D-glucose; Validamycin A; 2-epi-5-epi-Valiolone; 2-epi-5-epi-Valiolone 7-phosphate; 5-epi-Valiolone 7-phosphate; 5-epi-Valiolone; 2-Keto-5-epi-valiolone; Valienone; Valienone 7-phosphate; Salbostatin; Cetoniacytone A; Validoxylamine A; alpha-D-Sedoheptulopyranose 7-phosphate; Acarbose 7IV-phosphate; 5-epi-Valiolol 7-phosphate; 1-epi-Valienol 7-phosphate; 1,7-Diphospho-1-epi-valienol; NDP-1-epi-valienol 7-phosphate; dTDP-acarviose-7-phosphate; 1-epi-Valienol 1-phosphate; NDP-1-epi-valienol; Salbostatin 6'-phosphate; Validamine 7-phosphate; Validone 7-phosphate; Validoxylamine A 7'-phosphate; 2-Amino-5-epi-valiolone; 2-Aminovalienone; Cetoniacytone B; Validamycin B; Valienol 1-phosphate; GDP-valienol; Valienol 7-phosphate

This pathway is Acarbose and validamycin biosynthesis - Corynebacterium lactis.
KEGG pathway clw00525
Class: Metabolism > Biosynthesis of other secondary metabolites

Related pathways
Pentose phosphate pathway; Amino sugar and nucleotide sugar metabolism
